Mismatch repair - Dickeya poaceiphila
KEGG pathway dic03430
Organism: Dickeya poaceiphila (Prokaryotes > Bacteria > Enterobacteria > Dickeya)
Projected from a reference pathway through KEGG orthologs, so not all of it need apply to this organism.
Class: Genetic Information Processing > Replication and repair

DNA mismatch repair (MMR) is a highly conserved biological pathway that plays a key role in maintaining genomic stability. MMR corrects DNA mismatches generated during DNA replication, thereby preventing mutations from becoming permanent in dividing cells. MMR also suppresses homologous recombination and was recently shown to play a role in DNA damage signaling. Defects in MMR are associated with genome-wide instability, predisposition to certain types of cancer including HNPCC, resistance to certain chemotherapeutic agents, and abnormalities in meiosis and sterility in mammalian systems. The Escherichia coli MMR pathway has been extensively studied and is well characterized. In E. coli, the mismatch-activated MutS-MutL-ATP complex licenses MutH to incise the nearest unmethylated GATC sequence. UvrD and an exonuclease generate a gap. This gap is filled by pol III and DNA ligase. The GATC sites are then methylated by Dam. Several human MMR proteins have been identified based on their homology to E. coli MMR proteins. These include human homologs of MutS and MutL. Although E. coli MutS and MutL proteins are homodimers, human MutS and MutL homologs are heterodimers. The role of hemimethylated dGATC sites as a signal for strand discrimination is not conserved from E. coli to human. Human MMR is presumed to be nick-directed in vivo, and is thought to discriminate daughter and template strands using a strand-specific nick.

## Genes
* mutS (Dpoa569_002771): DNA mismatch repair protein MutS [K03555]
* mutL (Dpoa569_000488): DNA mismatch repair endonuclease MutL [K03572]
* mutH (Dpoa569_002833): DNA mismatch repair endonuclease MutH [K03573]
* uvrD (Dpoa569_000290): DNA helicase II [K03657; EC 5.6.2.4]
* sbcB (Dpoa569_002079): exodeoxyribonuclease I [K01141; EC 3.1.11.1]
* xseA (Dpoa569_000939): exodeoxyribonuclease VII large subunit [K03601; EC 3.1.11.6]
* xseB (Dpoa569_002716): exodeoxyribonuclease VII small subunit [K03602; EC 3.1.11.6]
* recJ (Dpoa569_003290): single-stranded-DNA-specific exonuclease RecJ [K07462; EC 3.1.-.-]
* Dpoa569_001259: single-stranded DNA-binding protein [K03111]
* ssb (Dpoa569_002918): single-stranded DNA-binding protein [K03111]
* Dpoa569_000658: single-stranded DNA-binding protein [K03111]
* dnaE (Dpoa569_002779): DNA polymerase III subunit alpha [K02337; EC 2.7.7.7]
* dnaN (Dpoa569_003904): DNA polymerase III subunit beta [K02338; EC 2.7.7.7]
* Dpoa569_002670: DNA polymerase III subunit gamma/tau [K02343; EC 2.7.7.7]
* holA (Dpoa569_002590): DNA polymerase III subunit delta [K02340; EC 2.7.7.7]
* holB (Dpoa569_001503): DNA polymerase III subunit delta' [K02341; EC 2.7.7.7]
* dnaQ (Dpoa569_000824): DNA polymerase III subunit epsilon [K02342; EC 2.7.7.7]
* Dpoa569_002017: DNA polymerase III subunit theta [K02345; EC 2.7.7.7]
* Dpoa569_002870: DNA polymerase III subunit theta [K02345; EC 2.7.7.7]
* Dpoa569_003561: DNA polymerase III subunit chi [K02339; EC 2.7.7.7]
* Dpoa569_003312: DNA polymerase III subunit psi [K02344; EC 2.7.7.7]
* ligA (Dpoa569_000771): NAD-dependent DNA ligase LigA [K01972; EC 6.5.1.2]
* ligB (Dpoa569_000043): NAD-dependent DNA ligase LigB [K01972; EC 6.5.1.2]
* Dpoa569_000356: adenine-specific DNA-methyltransferase [K06223; EC 2.1.1.72]
* Dpoa569_003432: DNA adenine methylase [K06223; EC 2.1.1.72]
* Dpoa569_001386: Dam family site-specific DNA-(adenine-N6)-methyltransferase [K06223; EC 2.1.1.72]
* Dpoa569_001383: DNA adenine methylase [K06223; EC 2.1.1.72]
